One subsystem of 2079482.3 (emmamglass/ProbioticsAndWomensHealth), a genome-scale metabolic model of Corynebacterium neomassiliense: 8 reactions and 17 genes.
The model file names no subsystems; reactions are grouped by the subsystem or pathway that their identifiers have in BiGG, VMH, KEGG or MetaCyc, so a group may be only a fragment of its pathway.
Identifiers like kphy:AOZ06_24390 are KEGG genes, often of other species, which seem to stand in for this genome's matching genes.

reaction | equation | compartment | EC | gene rule | PMID
4-isopropenyl-7-methyloxepan-2-one lactonohydrolase | (4S,7R)-4-Isopropenyl-7-methyl-2-oxo-oxepanone + H2O => (3S)-6-Hydroxy-3-isopropenyl-heptanoate + H+ | cytosol | 3.1.1.83 | kphy:AOZ06_24390 or cva:CVAR_0330 or lmoi:VV02_16325 | -
limonene,NADPH:oxygen oxidoreductase | (+)-Limonene + NADPH + O2 + H+ => Limonene oxide + H2O + NADP | cytosol | 1.14.13.107 | salu:DC74_7652 or sphj:BSL82_10485 or pseq:AD006_28495 or sacg:FDZ84_00685 or paut:Pdca_35290 or sesp:BN6_21310 | -
(S)-limonene,NADH:oxygen oxidoreductase | Limonene + NADH + O2 + H+ => (4S)-Limonene-1,2-epoxide + H2O + NAD | cytosol | 1.14.13.107 | salu:DC74_7652 or sphj:BSL82_10485 or pseq:AD006_28495 or sacg:FDZ84_00685 or paut:Pdca_35290 or sesp:BN6_21310 | -
Limonene 1,2-Monooxygenase | NADH + O2 + H+ + (+)-Limonene => H2O + NAD + Limonene oxide | cytosol | 1.14.13.107 | salu:DC74_7652 or sphj:BSL82_10485 or pseq:AD006_28495 or sacg:FDZ84_00685 or paut:Pdca_35290 or sesp:BN6_21310 | -
(S)-limonene,NADPH:oxygen oxidoreductase | NADPH + O2 + H+ + Limonene => H2O + NADP + (4S)-Limonene-1,2-epoxide | cytosol | 1.14.13.107 | salu:DC74_7652 or sphj:BSL82_10485 or pseq:AD006_28495 or sacg:FDZ84_00685 or paut:Pdca_35290 or sesp:BN6_21310 | -
cis-2-Methyl-5-isopropylhexa-2,5-dienoyl-CoA hydro-lyase | cis-2-Methyl-5-isopropylhexa-2,5-dienoyl-CoA + H2O <=> 3-Hydroxy-2,6-dimethyl-5-methylene-heptanoyl-CoA | cytosol | 4.2.1.17 | cter:A606_08145 or cter:A606_02850 or cva:CVAR_0287 or cva:CVAR_3049 | -
trans-2-Methyl-5-isopropylhexa-2,5-dienoyl-CoA hydro-lyase | trans-2-Methyl-5-isopropylhexa-2,5-dienoyl-CoA + H2O <=> 3-Hydroxy-2,6-dimethyl-5-methylene-heptanoyl-CoA | cytosol | 4.2.1.17 | cter:A606_08145 or cter:A606_02850 or cva:CVAR_0287 or cva:CVAR_3049 | -
Aldehyde:NAD+ oxidoreductase | Perillaldehyde + H2O + NAD <=> Perillic acid + NADH + 2 H+ | cytosol | 1.2.1.3 | saq:Sare_0238 or cnc:CNE_BB1p05400 or bme:BMEII0141 or sld:T261_0279 | -

Subsystem: Limonene and pinene degradation